Siroheme biosynthesis in Acetivibrio straminisolvens JCM 21531

Class: Porphyrin-containing compound metabolism. Proteins placed by automatic annotation (unreviewed entries).

Sub-pathway: sirohydrochlorin from precorrin-2
Step 1 of 1: precorrin-2 dehydrogenase (EC 1.3.1.76). Genes: JCM21531_3715 (W4VBK2)
  precorrin-2 + NAD(+) = sirohydrochlorin + NADH + 2 H(+) [RHEA:15613]
